Coenzyme metabolism > thiamine pyrophosphate biosynthesis > hydroxymethylpyrimidine diphosphate biosynthesis > hydroxymethylpyrimidine phosphate synthase (ThiC)
Helianthus annuus, MapMan bin assignment (PLAZA 5.0)

Identifier: 7.2.1.1
Parent bin: Coenzyme metabolism > thiamine pyrophosphate biosynthesis > hydroxymethylpyrimidine diphosphate biosynthesis

Genes assigned to this bin (2):
- HanXRQChr13g0388411
- HanXRQChr10g0298731
